A KEGG organism pathway
Organism: Scedosporium apiospermum (Eukaryotes > Fungi > Ascomycetes > Sordariomycetes)
Genes are placed on KEGG's reference pathway by orthology. The organism may not use every step.

Reaction sequence 1
1) Acetyl-CoA + Oxaloacetate <=> Citrate. Citrate + CoA <=> Acetyl-CoA + H2O + Oxaloacetate (R00351, EC 2.3.3.1). Catalysed by citrate synthase: SAPIO_CDS10137, SAPIO_CDS6658.
2) Citrate <=> Isocitrate. Citrate <=> cis-Aconitate + H2O (R01325, EC 4.2.1.3). Catalysed by aconitate hydratase: SAPIO_CDS1794, SAPIO_CDS10311. Then: Isocitrate <=> cis-Aconitate + H2O (R01900, EC 4.2.1.3). Catalysed by aconitate hydratase: SAPIO_CDS1794, SAPIO_CDS10311. Alternatively: Citrate <=> Isocitrate (R01324, EC 4.2.1.3). Catalysed by aconitate hydratase: SAPIO_CDS1794, SAPIO_CDS10311.
3) Isocitrate => 2-Oxoglutarate. Isocitrate + NADP+ <=> Oxalosuccinate + NADPH + H+ (R01899, EC 1.1.1.42). Catalysed by isocitrate dehydrogenase: SAPIO_CDS2654. Then: Oxalosuccinate <=> 2-Oxoglutarate + CO2 (R00268, EC 1.1.1.42). Catalysed by isocitrate dehydrogenase: SAPIO_CDS2654. Alternatively: Isocitrate + NADP+ <=> 2-Oxoglutarate + CO2 + NADPH + H+ (R00267, EC 1.1.1.42). Catalysed by isocitrate dehydrogenase: SAPIO_CDS2654. Alternatively: Isocitrate + NAD+ <=> 2-Oxoglutarate + CO2 + NADH + H+ (R00709, EC 1.1.1.41). Catalysed by isocitrate dehydrogenase (NAD+): SAPIO_CDS0775, SAPIO_CDS7092.
4) 2-Oxoglutarate + Enzyme N6-(lipoyl)lysine => [Dihydrolipoyllysine-residue succinyltransferase] S-succinyldihydrolipoyllysine. 2-Oxoglutarate + Thiamin diphosphate <=> 3-Carboxy-1-hydroxypropyl-ThPP + CO2 (R00621, EC 1.2.4.2). Catalysed by 2-oxoglutarate dehydrogenase E1 component: SAPIO_CDS2832. Then: 3-Carboxy-1-hydroxypropyl-ThPP + Enzyme N6-(lipoyl)lysine <=> [Dihydrolipoyllysine-residue succinyltransferase] S-succinyldihydrolipoyllysine + Thiamin diphosphate (R03316, EC 1.2.4.2). Catalysed by 2-oxoglutarate dehydrogenase E1 component: SAPIO_CDS2832. Alternatively: 2-Oxoglutarate + Enzyme N6-(lipoyl)lysine <=> [Dihydrolipoyllysine-residue succinyltransferase] S-succinyldihydrolipoyllysine + CO2 (R01700, EC 1.2.4.2). Catalysed by 2-oxoglutarate dehydrogenase E1 component: SAPIO_CDS2832.
5) [Dihydrolipoyllysine-residue succinyltransferase] S-succinyldihydrolipoyllysine <=> Succinyl-CoA + Enzyme N6-(dihydrolipoyl)lysine. Succinyl-CoA + Enzyme N6-(dihydrolipoyl)lysine <=> CoA + [Dihydrolipoyllysine-residue succinyltransferase] S-succinyldihydrolipoyllysine (R02570, EC 2.3.1.61). Catalysed by 2-oxoglutarate dehydrogenase E2 component (dihydrolipoamide succinyltransferase): SAPIO_CDS4550.
6) Enzyme N6-(dihydrolipoyl)lysine <=> Enzyme N6-(lipoyl)lysine. Enzyme N6-(dihydrolipoyl)lysine + NAD+ <=> Enzyme N6-(lipoyl)lysine + NADH + H+ (R07618, EC 1.8.1.4). Catalysed by dihydrolipoyl dehydrogenase: SAPIO_CDS4534.
7) Succinyl-CoA <=> Succinate. GTP + Succinate + CoA <=> GDP + Orthophosphate + Succinyl-CoA (R00432, EC 6.2.1.4). Catalysed by succinyl-CoA synthetase alpha subunit: SAPIO_CDS0594, SAPIO_CDS0448, SAPIO_CDS6893; succinyl-CoA synthetase beta subunit: SAPIO_CDS0595, SAPIO_CDS6680, SAPIO_CDS6894. Alternatively: ITP + Succinate + CoA <=> IDP + Orthophosphate + Succinyl-CoA (R00727, EC 6.2.1.4). Catalysed by succinyl-CoA synthetase alpha subunit: SAPIO_CDS0594, SAPIO_CDS0448, SAPIO_CDS6893; succinyl-CoA synthetase beta subunit: SAPIO_CDS0595, SAPIO_CDS6680, SAPIO_CDS6894.
8) Succinate <=> Fumarate. Quinone + Succinate <=> Hydroquinone + Fumarate (R02164, EC 1.3.5.1). Catalysed by succinate dehydrogenase (ubiquinone) flavoprotein subunit: SAPIO_CDS3309; succinate dehydrogenase (ubiquinone) iron-sulfur subunit: SAPIO_CDS0798; succinate dehydrogenase (ubiquinone) cytochrome b560 subunit: SAPIO_CDS8284; succinate dehydrogenase (ubiquinone) membrane anchor subunit: SAPIO_CDS5559.
9) Fumarate <=> (S)-Malate. (S)-Malate <=> Fumarate + H2O (R01082, EC 4.2.1.2). Catalysed by fumarate hydratase, class II: SAPIO_CDS5118.
10) (S)-Malate <=> Oxaloacetate. (S)-Malate + NAD+ <=> Oxaloacetate + NADH + H+ (R00342, EC 1.1.1.37). Catalysed by malate dehydrogenase: SAPIO_CDS1592, SAPIO_CDS2996.

Further reactions
  Pyruvate + Thiamin diphosphate => 2-(alpha-Hydroxyethyl)thiamine diphosphate. Pyruvate + Thiamin diphosphate <=> 2-(alpha-Hydroxyethyl)thiamine diphosphate + CO2 (R00014, EC 1.2.4.1). Catalysed by pyruvate dehydrogenase E1 component subunit alpha: SAPIO_CDS5901.
  2-(alpha-Hydroxyethyl)thiamine diphosphate + Enzyme N6-(lipoyl)lysine <=> [Dihydrolipoyllysine-residue acetyltransferase] S-acetyldihydrolipoyllysine + Thiamin diphosphate (R03270, EC 1.2.4.1). Catalysed by pyruvate dehydrogenase E1 component subunit alpha: SAPIO_CDS5901.
  [Dihydrolipoyllysine-residue acetyltransferase] S-acetyldihydrolipoyllysine <=> Acetyl-CoA + Enzyme N6-(dihydrolipoyl)lysine. Acetyl-CoA + Enzyme N6-(dihydrolipoyl)lysine <=> CoA + [Dihydrolipoyllysine-residue acetyltransferase] S-acetyldihydrolipoyllysine (R02569, EC 2.3.1.12). Catalysed by pyruvate dehydrogenase E2 component (dihydrolipoyllysine-residue acetyltransferase): SAPIO_CDS1509.
  Acetyl-CoA + Oxaloacetate <=> Citrate. ATP + Citrate + CoA <=> ADP + Orthophosphate + Acetyl-CoA + Oxaloacetate (R00352, EC 2.3.3.8). Catalysed by ATP citrate (pro-S)-lyase: SAPIO_CDS0948, SAPIO_CDS0949.
  Oxaloacetate => Phosphoenolpyruvate. ATP + Oxaloacetate <=> ADP + Phosphoenolpyruvate + CO2 (R00341, EC 4.1.1.49). Catalysed by phosphoenolpyruvate carboxykinase (ATP): SAPIO_CDS10904.
  Pyruvate => Oxaloacetate. ATP + Pyruvate + HCO3- <=> ADP + Orthophosphate + Oxaloacetate (R00344, EC 6.4.1.1). Catalysed by pyruvate carboxylase: SAPIO_CDS2380, SAPIO_CDS3574.

The pathway described above: Citrate cycle (TCA cycle) - Scedosporium apiospermum
KEGG pathway sapo00020
Class: Metabolism > Carbohydrate metabolism

The citrate cycle (TCA cycle, Krebs cycle) is an important aerobic pathway for the final steps of the oxidation of carbohydrates and fatty acids. The cycle starts with acetyl-CoA, the activated form of acetate, derived from glycolysis and pyruvate oxidation for carbohydrates and from beta oxidation of fatty acids. The two-carbon acetyl group in acetyl-CoA is transferred to the four-carbon compound of oxaloacetate to form the six-carbon compound of citrate. In a series of reactions two carbons in citrate are oxidized to CO2 and the reaction pathway supplies NADH for use in the oxidative phosphorylation and other metabolic processes. The pathway also supplies important precursor metabolites including 2-oxoglutarate. At the end of the cycle the remaining four-carbon part is transformed back to oxaloacetate. According to the genome sequence data, many organisms seem to lack genes for the full cycle, but contain genes for specific segments.

Modules complete in this genome
  Citrate cycle, first carbon oxidation, oxaloacetate => 2-oxoglutarate (M00010)
  Citrate cycle, second carbon oxidation, 2-oxoglutarate => oxaloacetate (M00011)
  Gluconeogenesis, oxaloacetate => fructose-6P (M00003)
  Citrate cycle (TCA cycle, Krebs cycle) (M00009)
